MapMan bin: Lipid metabolism > phytosterol biosynthesis > phytosterol glycosylation > UDP-glucose:sterol glucosyltransferase
Species: Allium sativum
Database: MapMan bin assignment (PLAZA 5.0)
Identifier: 5.5.3.1
Parent bin: Lipid metabolism > phytosterol biosynthesis > phytosterol glycosylation

Genes assigned to this bin (6):
- Asa2G02271
- Asa7G04260
- Asa2G02223
- Asa2G02269
- Asa7G04253
- Asa7G06963
